Organism: Avibacterium avium. Proteins placed by automatic annotation (unreviewed entries).

Sub-pathway: GMP from guanine
Step 1 of 1: hypoxanthine phosphoribosyltransferase (EC 2.4.2.8); xanthine phosphoribosyltransferase (EC 2.4.2.22). Genes: gpt (NCTC11297_00315, A0A379APK9)
  IMP + diphosphate = hypoxanthine + 5-phospho-alpha-D-ribose 1-diphosphate [RHEA:17973]
  GMP + diphosphate = guanine + 5-phospho-alpha-D-ribose 1-diphosphate [RHEA:25424]
  XMP + diphosphate = xanthine + 5-phospho-alpha-D-ribose 1-diphosphate [RHEA:10800]

Pathway: GMP biosynthesis via salvage pathway (purine metabolism) in Avibacterium avium.
